L-proline biosynthesis in Vagococcus bubulae

Class: Amino-acid biosynthesis. Proteins placed by automatic annotation (unreviewed entries).

Sub-pathway: L-glutamate 5-semialdehyde from L-glutamate
Step 1 of 2: glutamate 5-kinase (EC 2.7.2.11). Genes: proB (CBF36_06000, A0A429ZL78)
  L-glutamate + ATP = L-glutamyl 5-phosphate + ADP [RHEA:14877]
Step 2 of 2: glutamate-5-semialdehyde dehydrogenase (EC 1.2.1.41). Genes: proA (CBF36_06005, A0A429ZL72)
  L-glutamate 5-semialdehyde + phosphate + NADP(+) = L-glutamyl 5-phosphate + NADPH + H(+) [RHEA:19541]

Sub-pathway: L-proline from L-glutamate 5-semialdehyde
Step 1 of 1: pyrroline-5-carboxylate reductase (EC 1.5.1.2). Genes: proC (CBF36_04245, A0A429ZN08), proC (CBF36_00890, A0A429ZRP8)
  L-proline + NAD(+) = (S)-1-pyrroline-5-carboxylate + NADH + 2 H(+) [RHEA:14105]
  L-proline + NADP(+) = (S)-1-pyrroline-5-carboxylate + NADPH + 2 H(+) [RHEA:14109]
